One subsystem of EMBL GEMs Olleya marilimosa CAM030, a genome-scale metabolic model of Olleya marilimosa CAM030: 63 reactions and 36 genes.
The model file names no subsystems; reactions are grouped by the subsystem or pathway that their identifiers have in BiGG, VMH, KEGG or MetaCyc, so a group may be only a fragment of its pathway.

- D-Ribulose 5-phosphate <-> D-Arabinose 5-phosphate in the cytosol. Arabinose-5-phosphate isomerase (EC 5.3.1.13), encoded by M890_RS0107020.
- 1,4-alpha-D-glucan -> Maltohexaose in the periplasm. Alpha-amylase (periplasm), encoded by M890_RS0114775.
- N-acetylmuramate 6-phosphate + H2O -> N-Acetyl-D-glucosamine 6-phosphate + D-Lactate in the cytosol. N-acetylmuramate 6-phosphate hydrolase (EC 4.2.1.126), encoded by murQ.
- N-Acetyl-D-glucosamine 6-phosphate + H2O -> Acetate + D-Glucosamine 6-phosphate in the cytosol. N-acetylglucosamine-6-phosphate deacetylase (EC 3.5.1.25), encoded by M890_RS0106280.
- Methanol + NAD+ <-> Formaldehyde + H+ + NADH in the cytosol. Alcohol dehydrogenase (methanol) (EC 1.1.1.244), encoded by M890_RS0103955.
- NAD+ + Butanol <-> Butanal + H+ + NADH in the cytosol. Alcohol dehydrogenase (butanol) (EC 1.1.1, 1.1.1.-), encoded by M890_RS0103955.
- H2O + NADP+ + Propanal -> 2 H+ + NADPH + Propionate (n-C3:0) in the cytosol. Aldehyde dehydrogenase (propanal, NADP), encoded by M890_RS0108245.
- ATP + CoA + Propionate (n-C3:0) -> ADP + Phosphate + Propanoyl-CoA in the cytosol. Acetate-CoA ligase (ADP-forming) (EC 6.2.1.13), encoded by acs.
- 2-Oxobutanoate + CoA + Ferredoxin (oxidized form 4:2) <-> CO2 + H+ + Propanoyl-CoA + Ferredoxin (reduced form 4:2) in the cytosol. Pyruvate synthase, no gene assigned.
- 4-Methyl-2-oxopentanoate + CoA + Ferredoxin (oxidized form 4:2) <-> CO2 + H+ + Isovaleryl-CoA + Ferredoxin (reduced form 4:2) in the cytosol. 4-methyl-2-oxopentaoate dehydrogenase (ferredoxin), no gene assigned.
- (S)-3-Methyl-2-oxopentanoate + CoA + Ferredoxin (oxidized form 4:2) <-> CO2 + H+ + 2-Methylbutanoyl-CoA + Ferredoxin (reduced form 4:2) in the cytosol. 3-methyl-2-oxopentanoate dehydrogenase (ferredoxin), no gene assigned.
- Succinyl-CoA + 3-Methylbutanoic acid <-> Succinate + Isovaleryl-CoA in the cytosol. 3-oxoacid CoA-transferase (Succinyl-CoA: 3-methylbutanoate), no gene assigned.
- D Arabinose <-> D-Ribulose in the cytosol. L-fucose isomerase (EC 5.3.1.3), encoded by mutS.
- 2-Dehydro-3-deoxy-D-gluconate + ATP -> 2-Dehydro-3-deoxy-D-gluconate 6-phosphate + ADP + H+ in the cytosol. 2-dehydro-3-deoxygluconokinase (EC 2.7.1.45), encoded by M890_RS0103165.
- Glycerol 3-phosphate + NADP+ <-> Dihydroxyacetone phosphate + H+ + NADPH in the cytosol. Glycerol-3-phosphate dehydrogenase (NADP) (EC 1.1.1.94), encoded by M890_RS0113110.
- D-Tagatose 1,6-biphosphate <-> Dihydroxyacetone phosphate + Glyceraldehyde 3-phosphate in the cytosol. Tagatose-bisphosphate aldolase (EC 4.1.2.40), no gene assigned.
- Glycerol 3-phosphate + H2O -> Glycerol + Phosphate in the cytosol. Glycerol-3-phosphatase (EC 3.1.3.21), encoded by M890_RS0107370.
- Alpha-D-Galactose 1-phosphate + H2O -> D-Galactose + Phosphate in the periplasm. D-galactose 1-phosphatase (EC 3.1.3.94), encoded by M890_RS0108635.
- H2O + Melibiose -> D-Galactose + D-Glucose in the cytosol. A-galactosidase (melibiose) (EC 3.2.1.22), encoded by M890_RS0108645.
- ATP + D-Galactose <-> ADP + Alpha-D-Galactose 1-phosphate + H+ in the cytosol. Galactokinase (EC 2.7.1.6), no gene assigned.
- Alpha-D-Galactose 1-phosphate + UDPglucose <-> D-Glucose 1-phosphate + UDPgalactose in the cytosol. UDPglucose--hexose-1-phosphate uridylyltransferase (EC 2.7.7.12), no gene assigned.
- D-Glucose 1-phosphate <-> D-Glucose 6-phosphate in the cytosol. Phosphoglucomutase (EC 5.4.2.5), encoded by M890_RS0108040 or gpmI.
- UDPglucose <-> UDPgalactose in the cytosol. UDPglucose 4-epimerase (EC 5.1.3.2), encoded by M890_RS0105060 or M890_RS0109050 or galE or WP_036597287.1.
- D-Glucose <-> D-Fructose in the cytosol. Xylose isomerase (EC 5.3.1.5), no gene assigned.
- ATP + D-Fructose -> ADP + D-Fructose 6-phosphate + H+ in the cytosol. Hexokinase (D-fructose:ATP) (EC 2.7.1.4), encoded by M890_RS0109940.
- D-Fructose 6-phosphate + H2O -> D-Fructose + Phosphate in the cytosol. D-fructose 6-phosphate phosphatase, encoded by M890_RS0107370.
- D-Mannose 6-phosphate <-> D-Fructose 6-phosphate in the cytosol. Mannose-6-phosphate isomerase (EC 5.3.1.8), encoded by M890_RS0112300 or M890_RS16005.
- Galactitol 1-phosphate + NAD+ <-> H+ + NADH + D-Tagatose 6-phosphate in the cytosol. Galactitol-1-phosphate dehydrogenase (EC 1.1.1.251, 1.1.1.), no gene assigned.
- ATP + D-Tagatose 6-phosphate -> ADP + H+ + D-Tagatose 1,6-biphosphate in the cytosol. Phosphofructokinase (EC 2.7.1.56), encoded by pfkA.
- H+ + Hydroxypyruvate + NADH -> (R)-Glycerate + NAD+ in the cytosol. Hydroxypyruvate reductase (NADH) (EC 1.1.1.81), encoded by M890_RS0114290.
- H2O + Lactose -> D-Galactose + D-Glucose in the cytosol. B-galactosidase (EC 3.2.1.23), encoded by bglX.
- H2O + Lactose -> D-Galactose + D-Glucose in the periplasm. B-galactosidase (EC 3.2.1.23), encoded by bglX.
- H2O + L-Lactaldehyde + NAD+ -> 2 H+ + L-Lactate + NADH in the cytosol. Lactaldehyde dehydrogenase (EC 1.2.1.22), encoded by M890_RS0108245.
- H+ + L-Lactaldehyde + NADH <-> (S)-Propane-1,2-diol + NAD+ in the cytosol. Lacaldehyde reductase (S-propane-1,2-diol forming) (EC 1.1.1.77), encoded by M890_RS0102285 or M890_RS0103955.
- H2O + Maltoheptaose -> D-Glucose + Maltohexaose in the cytosol. Maltodextrin glucosidase (maltoheptaose) (EC 3.2.1.20), encoded by M890_RS0108645 or M890_RS0114765.
- H2O + Maltohexaose -> D-Glucose + Maltopentaose in the cytosol. Maltodextrin glucosidase (maltohexaose) (EC 3.2.1.20), encoded by M890_RS0108645 or M890_RS0114765.
- H2O + Maltopentaose -> D-Glucose + Maltotetraose in the cytosol. Maltodextrin glucosidase (maltopentaose) (EC 3.2.1.74), encoded by M890_RS0108645 or M890_RS0114765.
- H2O + Maltotetraose -> D-Glucose + Maltotriose in the cytosol. Maltodextrin glucosidase (maltotetraose), encoded by M890_RS0108645 or M890_RS0114765.
- H2O + Maltotriose -> D-Glucose + Maltose in the cytosol. Maltodextrin glucosidase (maltotriose) (EC 3.2.1.20), encoded by M890_RS0108645 or M890_RS0114765.
- Trehalose <-> Maltose in the cytosol. Maltose trehalose isomerase (EC 5.4.99.16), no gene assigned.
- Maltotetraose -> Maltosyltrehalose in the cytosol. Maltooligosyltrehalose synthase (maltotetraose), no gene assigned.
- H2O + Maltosyltrehalose -> Maltose + Trehalose in the cytosol. Maltooligosyltrehalose trehalohydrolase (maltosyltrehalose), encoded by M890_RS0114725.
- H2O + Trehalose -> 2 D-Glucose in the cytosol. Alpha,alpha-trehalase (EC 3.2.1.28), encoded by M890_RS0111460.
- Maltohexaose -> Maltotetraosyltrehalose in the cytosol. Maltooligosyltrehalose synthase (maltohexaose), no gene assigned.
- H2O + Maltotetraosyltrehalose -> Maltotetraose + Trehalose in the cytosol. Maltooligosyltrehalose trehalohydrolase (maltotetraosyltrehalose), encoded by M890_RS0114725.
- Succinyl-CoA -> (S)-Methylmalonyl-CoA in the cytosol. Methylmalonyl-CoA mutase, encoded by scpA.
- H+ + (S)-Methylmalonyl-CoA -> CO2 + Propanoyl-CoA in the cytosol. Methylmalonyl-CoA decarboxylase (EC 4.1.1.9), no gene assigned.
- (R)-Methylmalonyl-CoA <-> (S)-Methylmalonyl-CoA in the cytosol. Methylmalonyl-CoA epimerase (EC 5.1.99.1), encoded by mce.
- Succinyl-CoA -> (R)-Methylmalonyl-CoA in the cytosol. Methylmalonyl-CoA mutase (EC 5.4.99.2), encoded by scpA.
- H2O + 2-Oxopent-4-enoate -> 4-Hydroxy-2-oxopentanoate in the cytosol. 2-oxopent-4-enoate hydratase (EC 4.2.1.80), no gene assigned.
- 2-Phosphoglycolate + H2O -> Glycolate + Phosphate in the cytosol. Phosphoglycolate phosphatase (EC 3.1.3.18), encoded by M890_RS0108200.
- D-Mannose 1-phosphate <-> D-Mannose 6-phosphate in the cytosol. Phosphomannomutase (EC 5.4.2.8), encoded by M890_RS0101100 or glmM.
- H2O + D-Mannose 6-phosphate -> D-Mannose + Phosphate in the cytosol. Mannose 6-phosphate phosphatase, encoded by M890_RS0107370.
- ATP + D-Mannose -> ADP + H+ + D-Mannose 6-phosphate in the cytosol. Hexokinase (D-mannose:ATP) (EC 2.7.1.7), no gene assigned.
- 2-Deoxy-D-ribose 1-phosphate <-> 2-Deoxy-D-ribose 5-phosphate in the cytosol. Phosphopentomutase 2 (deoxyribose) (EC 5.4.2.7), no gene assigned.
- 2-Deoxy-D-ribose 5-phosphate -> Acetaldehyde + Glyceraldehyde 3-phosphate in the cytosol. Deoxyribose-phosphate aldolase (EC 4.1.2.4), encoded by deoC.
- Acetaldehyde + H2O + NAD+ -> Acetate + 2 H+ + NADH in the cytosol. Aldehyde dehydrogenase (acetaldehyde, NAD) (EC 1.2.1.5), encoded by M890_RS0102285 or M890_RS0108245 or amaB.
- Acetaldehyde + H2O + NADP+ -> Acetate + 2 H+ + NADPH in the cytosol. Aldehyde dehydrogenase (acetaldehyde, NADP) (EC 1.2.1.5), encoded by M890_RS0108245.
- H2O + Alpha,alpha'-Trehalose 6-phosphate -> D-Glucose 6-phosphate + D-Glucose in the cytosol. Trehalose-6-phosphate hydrolase (EC 3.2.1.93), encoded by M890_RS0114765.
- D-Xylose <-> D-Xylulose in the cytosol. Xylose isomerase (EC 5.3.1.5), no gene assigned.
- ATP + D-Xylulose -> ADP + H+ + D-Xylulose 5-phosphate in the cytosol. Xylulokinase (EC 2.7.1.17), no gene assigned.
- H2O + Alpha-D-Ribose 5-phosphate -> Phosphate + D-Ribose in the cytosol. Ribose 5-phosphate phosphatase, encoded by M890_RS0107370.
- ATP + D-Ribose -> ADP + H+ + Alpha-D-Ribose 5-phosphate in the cytosol. Ribokinase (EC 2.7.1.15), no gene assigned.

Subsystem: Alternate Carbon Metabolism